Pyruvate fermentation to lactate in Panicum miliaceum

Class: Fermentation. Proteins placed by automatic annotation (unreviewed entries).

Sub-pathway: (S)-lactate from pyruvate
Step 1 of 1: L-lactate dehydrogenase (EC 1.1.1.27). Genes: C2845_PM12G00110 (A0A3L6QF06), C2845_PM12G00100 (A0A3L6QGZ2), C2845_PM11G11580 (A0A3L6RNH7), C2845_PM11G11850 (A0A3L6RR49)
  (S)-lactate + NAD(+) = pyruvate + NADH + H(+) [RHEA:23444]

Not placed at a step:
Other members. Genes: C2845_PM13G17920 (A0A3L6RKP6)
